A KEGG organism pathway
Organism: Haemaphysalis longicornis (longhorned tick) (Eukaryotes > Animals > other Arthropods > Chelicerates)
The steps and any description are KEGG's general ones. This genome's genes are matched to them by orthology.
Only part of this genome's gene assignments is listed here.

[Reactions]
Enzyme N6-(dihydrolipoyl)lysine <=> Enzyme N6-(lipoyl)lysine. Enzyme N6-(dihydrolipoyl)lysine + NAD+ <=> Enzyme N6-(lipoyl)lysine + NADH + H+ (R07618, EC 1.8.1.4). Catalysed by dihydrolipoyl dehydrogenase: 144151586.
Phosphoenolpyruvate => Pyruvate. ATP + Pyruvate <=> ADP + Phosphoenolpyruvate (R00200, EC 2.7.1.40). Catalysed by pyruvate kinase: 144178461.
Acetate <=> Acetyl adenylate. ATP + Acetate <=> Diphosphate + Acetyl adenylate (R00316, EC 6.2.1.1). Catalysed by acetyl-CoA synthetase: Accoas (144159242), 144170361.
Acetyl adenylate <=> Acetyl-CoA. Acetyl adenylate + CoA <=> AMP + Acetyl-CoA (R00236, EC 6.2.1.1). Catalysed by acetyl-CoA synthetase: Accoas, 144170361.
Pyruvate => Oxaloacetate. ATP + Pyruvate + HCO3- <=> ADP + Orthophosphate + Oxaloacetate (R00344, EC 6.4.1.1). Catalysed by pyruvate carboxylase: Pcb (144177882).
Phosphoenolpyruvate => Pyruvate. Nucleoside triphosphate + Pyruvate <=> NDP + Phosphoenolpyruvate (R02320, EC 2.7.1.40). Catalysed by pyruvate kinase: 144178461.

Name of this pathway: Pyruvate metabolism - Haemaphysalis longicornis (longhorned tick)
KEGG pathway hlg00620
Class: Metabolism > Carbohydrate metabolism
